Tetrahydrofolylpolyglutamate biosynthesis in Caulochytrium protostelioides

Class: Cofactor biosynthesis. Proteins placed by automatic annotation (unreviewed entries).

Member: tetrahydrofolate synthase (EC 6.3.2.17). Genes: CXG81DRAFT_15024 (A0A4P9X031)
  (6S)-5,6,7,8-tetrahydrofolyl-(gamma-L-Glu)(n) + L-glutamate + ATP = (6S)-5,6,7,8-tetrahydrofolyl-(gamma-L-Glu)(n+1) + ADP + phosphate + H(+) [RHEA:10580]
Other members. Genes: CXG81DRAFT_4344 (A0A4V1IUJ6)
